MapMan bin: Phytohormone action > gibberellin > modification and degradation
Species: Beta vulgaris subsp. vulgaris
Database: MapMan bin assignment (MapMan store resource 534)
Identifier: 11.6.3
Parent bin: Phytohormone action > gibberellin
Child terms with annotated genes: Phytohormone action > gibberellin > modification and degradation > gibberellin modification enzyme (ELA) (2); Phytohormone action > gibberellin > modification and degradation > gibberellin-A12 hydration enzyme (GAS2) (1); Phytohormone action > gibberellin > modification and degradation > gibberellin 2-oxidase (Ga2-Ox) (2)

Phytohormone action > gibberellin > modification and degradation > gibberellin modification enzyme (ELA) (2):
bv1_017440_rzyz bv2_038510_ariz

Phytohormone action > gibberellin > modification and degradation > gibberellin-A12 hydration enzyme (GAS2) (1):
bv7_161250_feki

Phytohormone action > gibberellin > modification and degradation > gibberellin 2-oxidase (Ga2-Ox) (2):
bv5_122520_ndnw, bv_003650_hdmc
